Tryptophan metabolism - Crassostrea virginica (eastern oyster)
KEGG pathway cvn00380
Organism: Crassostrea virginica (eastern oyster) (Eukaryotes > Animals > other Protostomes > Mollusks)
Projected from a reference pathway through KEGG orthologs, so not all of it need apply to this organism.
Class: Metabolism > Amino acid metabolism

[Tryptophan metabolism, tryptophan => kynurenine => 2-aminomuconate (module M00038, complete in this genome)]
1. L-Tryptophan => L-Formylkynurenine. L-Tryptophan + Oxygen <=> L-Formylkynurenine (R00678, EC 1.13.11.11, 1.13.11.52). Catalysed by tryptophan 2,3-dioxygenase: 111122750, 111123201, 111124043, 111125187, 111125818; indoleamine 2,3-dioxygenase: 111119760, 111119789.
2. L-Formylkynurenine => L-Kynurenine. L-Formylkynurenine + H2O <=> Formate + L-Kynurenine (R01959, EC 3.5.1.9). Catalysed by arylformamidase: 111102934.
3. L-Kynurenine => 3-Hydroxy-L-kynurenine. L-Kynurenine + Oxygen + NADPH + H+ <=> 3-Hydroxy-L-kynurenine + NADP+ + H2O (R01960, EC 1.14.13.9). Catalysed by kynurenine 3-monooxygenase: 111127901, 111131016.
4. 3-Hydroxy-L-kynurenine => 3-Hydroxyanthranilate. 3-Hydroxy-L-kynurenine + H2O <=> 3-Hydroxyanthranilate + L-Alanine (R02668, EC 3.7.1.3). Catalysed by kynureninase: 111106943, 111124262.
5. 3-Hydroxyanthranilate => 2-Amino-3-carboxymuconate semialdehyde. 3-Hydroxyanthranilate + Oxygen <=> 2-Amino-3-carboxymuconate semialdehyde (R02665, EC 1.13.11.6). Catalysed by 3-hydroxyanthranilate 3,4-dioxygenase: 111130649, 111131775.
6. 2-Amino-3-carboxymuconate semialdehyde => 2-Aminomuconate semialdehyde. 2-Amino-3-carboxymuconate semialdehyde <=> 2-Aminomuconate semialdehyde + CO2 (R04323, EC 4.1.1.45). Catalysed by aminocarboxymuconate-semialdehyde decarboxylase: 111125691.
7. 2-Aminomuconate semialdehyde => 2-Aminomuconate. 2-Aminomuconate semialdehyde + NAD+ + H2O <=> 2-Aminomuconate + H+ + NADH (R03889, EC 1.2.1.32). Catalysed by aminomuconate-semialdehyde dehydrogenase: 111108303.

[Melatonin biosynthesis, animals, tryptophan => serotonin => melatonin (module M00037, partly present)]
1. L-Tryptophan => 5-Hydroxy-L-tryptophan. Tetrahydrobiopterin + L-Tryptophan + Oxygen <=> 5-Hydroxy-L-tryptophan + Dihydrobiopterin + H2O (R01814, EC 1.14.16.4). Catalysed by tryptophan 5-monooxygenase: 111134247.
2. 5-Hydroxy-L-tryptophan => Serotonin. 5-Hydroxy-L-tryptophan <=> Serotonin + CO2 (R02701, EC 4.1.1.28). Catalysed by aromatic-L-amino-acid/L-tryptophan decarboxylase: 111110396, 111111022, 111125148.
3. Serotonin => N-Acetylserotonin. Reaction R02911. No gene is listed for this step.
4. N-Acetylserotonin => Melatonin. S-Adenosyl-L-methionine + N-Acetylserotonin <=> S-Adenosyl-L-homocysteine + Melatonin (R03130, EC 2.1.1.4). Catalysed by acetylserotonin O-methyltransferase: 111130235.

[Further reactions]
L-Tryptophan => Tryptamine. L-Tryptophan <=> Tryptamine + CO2 (R00685, EC 4.1.1.105, 4.1.1.28). Catalysed by aromatic-L-amino-acid/L-tryptophan decarboxylase: 111110396, 111111022, 111125148.
3-Hydroxyanthranilate => Cinnavalininate. 2 3-Hydroxyanthranilate + 4 Oxygen <=> Cinnavalininate + 2 Superoxide + 2 Hydrogen peroxide + 2 H+ (R02670, EC 1.11.1.6). Catalysed by catalase: 111134248, 111134249.
Indole-3-acetaldehyde => Indole-3-acetate. Indole-3-acetaldehyde + NAD+ + H2O <=> Indole-3-acetate + NADH + H+ (R02678, EC 1.2.1.3). Catalysed by aldehyde dehydrogenase (NAD+): 111103451, 111103498, 111130419; aldehyde dehydrogenase family 9 member A1: 111112920, 111115614; aldehyde dehydrogenase family 7 member A1: 111130726, 111131063.
L-Tryptophan => Indolepyruvate. L-Tryptophan + H2O + Oxygen <=> Indolepyruvate + Ammonia + Hydrogen peroxide (R00677, EC 1.4.3.2). Catalysed by L-amino-acid oxidase: 111106941, 111108980, 111110105.
(Indol-3-yl)acetamide => Indole-3-acetate. (Indol-3-yl)acetamide + H2O <=> Indole-3-acetate + Ammonia (R03096, EC 3.5.1.4). Catalysed by amidase: 111105884, 111106747, 111106780, 111106781, 111106782, 111106783, 111108286, 111108373.
L-Formylkynurenine => Formylanthranilate. L-Formylkynurenine + H2O <=> Formylanthranilate + L-Alanine (R03936, EC 3.7.1.3). Catalysed by kynureninase: 111106943, 111124262.
Formylanthranilate => Anthranilate. Formylanthranilate + H2O <=> Formate + Anthranilate (R00988, EC 3.5.1.9). Catalysed by arylformamidase: 111102934.
L-Kynurenine => Anthranilate. L-Kynurenine + H2O <=> Anthranilate + L-Alanine (R00987, EC 3.7.1.3). Catalysed by kynureninase: 111106943, 111124262.
L-Kynurenine => 4-(2-Aminophenyl)-2,4-dioxobutanoate. L-Kynurenine + 2-Oxoglutarate <=> 4-(2-Aminophenyl)-2,4-dioxobutanoate + L-Glutamate (R01956, EC 2.6.1.7). Catalysed by kynurenine---oxoglutarate transaminase / cysteine-S-conjugate beta-lyase / glutamine---phenylpyruvate transaminase: 111119804, 111123241; kynurenine/2-aminoadipate aminotransferase: 111121530, 111121858, 111128099, 111128100.
3-Hydroxy-L-kynurenine => 4-(2-Amino-3-hydroxyphenyl)-2,4-dioxobutanoate. 3-Hydroxy-L-kynurenine + 2-Oxoglutarate <=> 4-(2-Amino-3-hydroxyphenyl)-2,4-dioxobutanoate + L-Glutamate (R04171, EC 2.6.1.7). Catalysed by kynurenine---oxoglutarate transaminase / cysteine-S-conjugate beta-lyase / glutamine---phenylpyruvate transaminase: 111119804, 111123241; kynurenine/2-aminoadipate aminotransferase: 111121530, 111121858, 111128099, 111128100.
3-Hydroxykynurenamine => 4,8-Dihydroxyquinoline. 3-Hydroxykynurenamine + Oxygen <=> 4,8-Dihydroxyquinoline + Ammonia + Hydrogen peroxide (R04907, EC 1.4.3.4). Catalysed by monoamine oxidase: 111100724, 111119088, 111128087.
2-Oxoadipate => Glutaryl-CoA. 2-Oxoadipate + CoA + NAD+ <=> Glutaryl-CoA + CO2 + NADH + H+ (R01933, EC 1.2.1.-). Catalysed by dihydrolipoyl dehydrogenase: 111108359, 111109254; 2-oxoglutarate dehydrogenase E2 component (dihydrolipoamide succinyltransferase): 111131212; 2-oxoadipate dehydrogenase E1 component: 111130627.
Glutaryl-CoA => Crotonoyl-CoA. Glutaryl-CoA + Electron-transferring flavoprotein <=> Crotonoyl-CoA + Reduced electron-transferring flavoprotein + CO2 (R02488, EC 1.3.8.6). Catalysed by glutaryl-CoA dehydrogenase: 111121380.
Crotonoyl-CoA => (S)-3-Hydroxybutanoyl-CoA. (S)-3-Hydroxybutanoyl-CoA <=> Crotonoyl-CoA + H2O (R03026, EC 4.2.1.17). Catalysed by enoyl-CoA hydratase: 111120704; enoyl-CoA hydratase / 3-hydroxyacyl-CoA dehydrogenase / 3,2-trans-enoyl-CoA isomerase: 111115883.
(S)-3-Hydroxybutanoyl-CoA => Acetoacetyl-CoA. (S)-3-Hydroxybutanoyl-CoA + NAD+ <=> Acetoacetyl-CoA + NADH + H+ (R01975, EC 1.1.1.35). Catalysed by 3-hydroxyacyl-CoA dehydrogenase: 111118201, 111120712; enoyl-CoA hydratase / 3-hydroxyacyl-CoA dehydrogenase / 3,2-trans-enoyl-CoA isomerase: 111115883.
Acetoacetyl-CoA => Acetyl-CoA. 2 Acetyl-CoA <=> CoA + Acetoacetyl-CoA (R00238, EC 2.3.1.9). Catalysed by acetyl-CoA C-acetyltransferase: 111104248, 111104702, 111105615.
5-Hydroxy-L-tryptophan => 5-Hydroxy-N-formylkynurenine. 5-Hydroxy-L-tryptophan + Oxygen <=> 5-Hydroxy-N-formylkynurenine (R02702, EC 1.13.11.52). Catalysed by indoleamine 2,3-dioxygenase: 111119760, 111119789.
5-Hydroxy-N-formylkynurenine => 5-Hydroxykynurenine. 5-Hydroxy-N-formylkynurenine + H2O <=> 5-Hydroxykynurenine + Formate (R04911, EC 3.5.1.9). Catalysed by arylformamidase: 111102934.
5-Hydroxykynurenine => 5-Hydroxykynurenamine. 5-Hydroxykynurenamine + CO2 <=> 5-Hydroxykynurenine (R04909, EC 4.1.1.28). Catalysed by aromatic-L-amino-acid/L-tryptophan decarboxylase: 111110396, 111111022, 111125148.
5-Hydroxykynurenamine => 4,6-Dihydroxyquinoline. 5-Hydroxykynurenamine + H2O + Oxygen <=> 4,6-Dihydroxyquinoline + Ammonia + Hydrogen peroxide + H2O (R04908, EC 1.4.3.4). Catalysed by monoamine oxidase: 111100724, 111119088, 111128087.
Serotonin => 5-Hydroxyindoleacetaldehyde. Serotonin + H2O + Oxygen <=> 5-Hydroxyindoleacetaldehyde + Ammonia + Hydrogen peroxide (R02908, EC 1.4.3.4). Catalysed by monoamine oxidase: 111100724, 111119088, 111128087.
5-Hydroxyindoleacetaldehyde => 5-Hydroxyindoleacetate. 5-Hydroxyindoleacetaldehyde + NAD+ + H2O <=> 5-Hydroxyindoleacetate + H+ + NADH (R04903, EC 1.2.1.3). Catalysed by aldehyde dehydrogenase (NAD+): 111103451, 111103498, 111130419; aldehyde dehydrogenase family 9 member A1: 111112920, 111115614; aldehyde dehydrogenase family 7 member A1: 111130726, 111131063.
5-Hydroxyindoleacetate => 5-Methoxyindoleacetate. S-Adenosyl-L-methionine + 5-Hydroxyindoleacetate <=> S-Adenosyl-L-homocysteine + 5-Methoxyindoleacetate (R04905, EC 2.1.1.4). Catalysed by acetylserotonin O-methyltransferase: 111130235.
Serotonin => Formyl-5-hydroxykynurenamine. Serotonin + Oxygen <=> Formyl-5-hydroxykynurenamine (R02909, EC 1.13.11.52). Catalysed by indoleamine 2,3-dioxygenase: 111119760, 111119789.
Melatonin => Formyl-N-acetyl-5-methoxykynurenamine. Melatonin + Oxygen <=> Formyl-N-acetyl-5-methoxykynurenamine (R03628, EC 1.13.11.52). Catalysed by indoleamine 2,3-dioxygenase: 111119760, 111119789.
Melatonin => 6-Hydroxymelatonin. Melatonin + [Reduced NADPH---hemoprotein reductase] + Oxygen <=> 6-Hydroxymelatonin + [Oxidized NADPH---hemoprotein reductase] + H2O (R03629, EC 1.14.14.1). Catalysed by cytochrome P450 family 1 subfamily B1: 111133558.
Tryptamine => Indole-3-acetaldehyde. Tryptamine + H2O + Oxygen <=> Indole-3-acetaldehyde + Ammonia + Hydrogen peroxide (R02173, EC 1.4.3.22, 1.4.3.4). Catalysed by monoamine oxidase: 111100724, 111119088, 111128087; diamine oxidase: 111113942, 111115458, 111115981, 111128807, 111129375, 111130229, 111137669.

[Modules complete in this genome]
Tryptophan metabolism, tryptophan => kynurenine => 2-aminomuconate (M00038)
NAD biosynthesis, tryptophan => quinolinate => NAD (M00912)
